MapMan bin: Lipid metabolism > fatty acid biosynthesis > mitochondrial fatty acid synthase (mtFAS) system > malonyl-CoA synthetase (mtMCS)
Species: Gossypium hirsutum
Database: MapMan bin assignment (PLAZA 5.0)
Identifier: 5.1.5.3
Parent bin: Lipid metabolism > fatty acid biosynthesis > mitochondrial fatty acid synthase (mtFAS) system

Genes assigned to this bin (2):
- Gohir.A10G081900
- Gohir.D10G069600
